A KEGG organism pathway
Organism: Muntiacus reevesi (Reeves' muntjac) (Eukaryotes > Animals > Mammals > Artiodactyla)
The steps and any description are KEGG's general ones. This genome's genes are matched to them by orthology.

## Genes
- SKP1 (136167844): S-phase kinase-associated protein 1 [K03094]
- CSNK2B (136151693): casein kinase II subunit beta [K03115]
- MAX (136172011): Max protein [K04453]
- CREBBP (136160489): E1A/CREB-binding protein [K04498; EC 2.3.1.48]
- EP300 (136174402): E1A/CREB-binding protein [K04498; EC 2.3.1.48]
- TFDP1 (136144182): transcription factor Dp-1 [K04683]
- HDAC2 (136150652): histone deacetylase 1/2 [K06067; EC 3.5.1.98]
- HDAC1 (136164809): histone deacetylase 1/2 [K06067; EC 3.5.1.98]
- UBE2D3 (136147789): ubiquitin-conjugating enzyme E2 D [K06689; EC 2.3.2.23]
- UBE2D2 (136156174): ubiquitin-conjugating enzyme E2 D [K06689; EC 2.3.2.23]
- UBE2D1 (136159941): ubiquitin-conjugating enzyme E2 D [K06689; EC 2.3.2.23]
- UBE2D4 (136166530): ubiquitin-conjugating enzyme E2 D [K06689; EC 2.3.2.23]
- YY1 (136147049): transcription factor YY [K09201]
- YY2 (136154250): transcription factor YY [K09201]
- E2F6 (136163842): transcription factor E2F6 [K09390]
- FOXK2 (136148990): forkhead box protein K [K09404]
- FOXK1 (136160273): forkhead box protein K [K09404]
- OGT (136153691): protein O-GlcNAc transferase [K09667; EC 2.4.1.255]
- KDM2B (136145525): F-box and leucine-rich repeat protein 10/11 [K10276; EC 1.14.11.27]
- KDM2A (136169786): F-box and leucine-rich repeat protein 10/11 [K10276; EC 1.14.11.27]
- RING1 (136151309): E3 ubiquitin-protein ligase RNF1/2 [K10695; EC 2.3.2.27]
- RNF2 (136168570): E3 ubiquitin-protein ligase RNF1/2 [K10695; EC 2.3.2.27]
- RBBP4 (136164820): histone-binding protein RBBP4 [K10752]
- EZH2 (136170891): [histone H3]-lysine27 N-trimethyltransferase EZH2 [K11430; EC 2.1.1.356]
- CBX4 (136149725): E3 SUMO-protein ligase CBX4 [K11452; EC 2.3.2.-]
- CBX7 (136174165): chromobox protein 7 [K11454]
- CBX8 (136149726): chromobox protein 8 [K11455]
- PHC1 (136172344): polyhomeotic-like protein 1 [K11456]
- PHC2 (136164829): polyhomeotic-like protein 2 [K11457]
- BMI1 (136159172): polycomb group RING finger protein 4 [K11459]
- SCMH1 (136153365): polycomb protein SCMH1 [K11461]
- EED (136169124): polycomb protein EED [K11462]
- SUZ12 (136150054): polycomb protein SUZ12 [K11463]
- 136146403: sex comb on midleg-like protein 1 [K11464]
- SCML1 (136154157): sex comb on midleg-like protein 1 [K11464]
- SCML2 (136153973): sex comb on midleg-like protein 2 [K11465]
- PHF1 (136151683): PHD finger protein 1 [K11467]
- YAF2 (136167207): YY1-associated factor 2 [K11468]
- RYBP (136166680): RING1 and YY1-binding protein [K11469]
- PCGF6 (136160098): polycomb group RING finger protein 6 [K11470]
- ASXL1 (136159509): additional sex combs-like protein [K11471]
- ASXL2 (136163891): additional sex combs-like protein [K11471]
- ASXL3 (136167386): additional sex combs-like protein [K11471]
- JARID2 (136151043): protein Jumonji [K11478]
- AURKB (136149483): aurora kinase B [K11479; EC 2.7.11.1]
- MTF2 (136148960): metal regulatory transcription factor 2 [K11485]
- PHF19 (136143872): PHD finger protein 19 [K11486]
- PCGF3 (136152618): polycomb group RING finger protein 3 [K11488]
- PCGF5 (136159977): polycomb group RING finger protein 5 [K11489]
- RBBP7 (136153581): histone-binding protein RBBP7 [K11659]
- DCAF7 (136149206): DDB1- and CUL4-associated factor 7 [K11805]
- USP7 (136160523): ubiquitin carboxyl-terminal hydrolase 7 [K11838; EC 3.4.19.12]
- USP45 (136150629): ubiquitin carboxyl-terminal hydrolase 16/45 [K11844; EC 3.4.19.12]
- USP16 (136152390): ubiquitin carboxyl-terminal hydrolase 16/45 [K11844; EC 3.4.19.12]
- TEX10 (136148708): pre-rRNA-processing protein IPI1 [K14827]
- WDR5 (136163617): COMPASS component SWD3 [K14963]
- WDR5B (136173178): COMPASS component SWD3 [K14963]
- HCFC1 (136153242): host cell factor 1 [K14966]
- EZH1 (136148942): [histone H3]-lysine27 N-trimethyltransferase EZH1 [K17451; EC 2.1.1.356]
- AEBP2 (136171731): zinc finger protein AEBP2 [K17452]
- AUTS2 (136160737): autism susceptibility gene 2 protein [K23214]
- BCOR (136153600): bcl-6 corepressor [K23215]
- MBD5 (136165294): methyl-CpG-binding domain protein 5 [K23219]
- MGA (136171931): MAX gene-associated protein [K23399]
- FBRSL1 (136146094): fibrosin-1-like protein [K26254]
- EPOP (136149320): elongin BC and Polycomb repressive complex 2-associated protein [K26259]
- LCOR (136160012): ligand-dependent corepressor [K26260]
- MBD6 (136167288): methyl-CpG-binding domain protein 6 [K26585]

This pathway is Polycomb repressive complex - Muntiacus reevesi (Reeves' muntjac).
KEGG pathway mree03083
Class: Genetic Information Processing > Chromosome
